Prephenate biosynthesis in Advenella kashmirensis W13003

Class: Metabolic intermediate biosynthesis. Proteins placed by automatic annotation (unreviewed entries).

Sub-pathway: prephenate from chorismate
Step 1 of 1: chorismate mutase (EC 5.4.99.5); prephenate dehydratase (EC 4.2.1.51). Genes: W822_13390 (V8QQ57)
  chorismate = prephenate [RHEA:13897]
  prephenate + H(+) = 3-phenylpyruvate + CO2 + H2O [RHEA:21648]
